Organism: Fragaria vesca
Source: MapMan bin assignment (PLAZA 5.0)

Genes assigned to this bin (2):
- FvH4_5g31350
- FvH4_1g23210

MapMan bin: Cell cycle organisation > mitosis and meiosis > meiotic recombination > meiotic crossover > class II interference-insensitive crossover pathway > MUS81-dependent pathway > MUS81-EME1 Holliday junction cleavage heterodimer > component EME1
Identifier: 13.3.5.5.2.1.1.2
Parent bin: Cell cycle organisation > mitosis and meiosis > meiotic recombination > meiotic crossover > class II interference-insensitive crossover pathway > MUS81-dependent pathway > MUS81-EME1 Holliday junction cleavage heterodimer
